Styrene degradation - Brevibacillus composti
KEGG pathway bcop00643
Organism: Brevibacillus composti (Prokaryotes > Bacteria > Bacilli > Brevibacillus)
Genes are placed on KEGG's reference pathway by orthology. The organism may not use every step.
Class: Metabolism > Xenobiotics biodegradation and metabolism

Reactions
* Homogentisate => 4-Maleylacetoacetate. Homogentisate + Oxygen <=> 4-Maleylacetoacetate (R02519, EC 1.13.11.5). Catalysed by homogentisate 1,2-dioxygenase: JD108_07005.
* Acrylamide => Acrylic acid. Acrylic acid + Ammonia <=> Acrylamide + H2O (R05551, EC 3.5.1.4). Catalysed by amidase: JD108_11220.
* 2-Phenylacetamide => Phenylacetic acid. 2-Phenylacetamide + H2O <=> Phenylacetic acid + Ammonia (R02540, EC 3.5.1.4). Catalysed by amidase: JD108_11220.
* Phenylacetonitrile => Phenylacetic acid. Phenylacetonitrile + 2 H2O <=> Phenylacetic acid + Ammonia (R07855, EC 3.5.5.1). Catalysed by nitrilase: JD108_18940.
